One subsystem of EMBL GEMs Paraoerskovia marina DSM 21750, a genome-scale metabolic model of Paraoerskovia marina DSM 21750: 11 reactions and 9 genes.
The model file names no subsystems; reactions are grouped by the subsystem or pathway that their identifiers have in BiGG, VMH, KEGG or MetaCyc, so a group may be only a fragment of its pathway.

reaction | equation | compartment | EC | gene rule | PMID
Acetate kinase | Acetate + ATP <=> Acetyl phosphate + ADP | cytosol | 2.7.2.15 | WP_043109207.1 | -
Phosphotransacetylase | Acetyl-CoA + Phosphate <=> Acetyl phosphate + CoA | cytosol | 2.3.1.8 | WP_052366826.1 | -
Acetyl-CoA synthetase | Acetate + ATP + CoA => Acetyl-CoA + AMP + Diphosphate | cytosol | 6.2.1.1 | WP_029251982.1 | -
Acetaldehyde dehydrogenase (acetylating) | Acetaldehyde + CoA + NAD+ <=> Acetyl-CoA + H+ + NADH | cytosol | 1.2.1.10 | WP_029253232.1 | -
(S)-Malate:(acceptor) oxidoreductase | FAD + L-Malate => FADH2 + Oxaloacetate | cytosol | 1.1.5.4 | WP_081829807.1 | -
Oxaloacetate decarboxylase | H+ + Oxaloacetate => CO2 + Pyruvate | cytosol | 4.1.1.3 | WP_081829597.1 | -
D-lactate dehydrogenase | D-Lactate + NAD+ <=> H+ + NADH + Pyruvate | cytosol | 1.1.1.28 | - | -
Pyruvate formate lyase | CoA + Pyruvate => Acetyl-CoA + Formate | cytosol | 2.3.1.54 | WP_029253540.1 or (WP_029253539.1 and WP_029253540.1) | -
D-Lactaldehyde NAD+ oxidoreductase (glutathione-formylating) | Reduced glutathione + D-Lactaldehyde + NAD+ <=> H+ + (R)-S-Lactoylglutathione + NADH | cytosol | - | - | -
Alcohol dehydrogenase  reverse rxn  acetaldehyde   ethanol | Acetaldehyde + H+ + NADH => Ethanol + NAD+ | cytosol | 1.1.1.71 | WP_029252660.1 | -
Alcohol dehydrogenase (ethanol) | Ethanol + NAD+ <=> Acetaldehyde + H+ + NADH | cytosol | 1.1.1.71 | WP_029252660.1 | -

Genes: WP_029253232.1, WP_043109207.1, WP_029251982.1, WP_029252660.1, WP_081829807.1, WP_081829597.1, WP_029253540.1, WP_029253539.1, WP_052366826.1

Subsystem: Pyruvate metabolism